Lysine biosynthesis VI

Organism: Arabidopsis thaliana
Source: Plant Reactome R-ATH-1119419; GO: obsolete L-lysine biosynthetic process via diaminopimelate (GO:0009089)

Inferred computationally, by protein orthology, from the curated rice pathway; names of forms and residue numbers follow that pathway's proteins.

Parent pathway: Amino acid biosynthesis

Steps (the source gives no order; links and order are inferred where one step's product is used by another):

Step 1: aspartate kinase plastidic
L-Asp + ATP => 4-Phospho-L-aspartate + ADP
Location: plastid stroma
Catalysed by: aspartate kinase, aspartate kinase activity (EC 2.7.2.4)
Where:
  L-Asp = L-aspartate(1-)
  4-Phospho-L-aspartate = 4-phospho-L-aspartic acid
  aspartate kinase = any of Homologues of aspartokinase (LOC_OS03G63330.1), Homologues of bifunctional aspartokinase/homoserine dehydrogenase (LOC_OS08G25390.1)
  Homologues of aspartokinase (LOC_OS03G63330.1) = any of CARAB-AK-LYS, AK-LYS1, AK3
  Homologues of bifunctional aspartokinase/homoserine dehydrogenase (LOC_OS08G25390.1) = any of AK-HSDH I, AK-HSDH II
Leads to: step 2

Step 2: aspartate-semialdehyde dehydrogenase plastidic
4-Phospho-L-aspartate + NADPH + H+ => L-Aspartate 4-semialdehyde + NADP+ + Pi
Location: plastid stroma
Catalysed by: AT1G14810, aspartate-semialdehyde dehydrogenase (NADP+) activity (EC 1.2.1.11)
Where:
  L-Aspartate 4-semialdehyde = L-aspartic 4-semialdehyde
Follows, from another pathway: aspartate kinase (in Homoserine biosynthesis)
Leads to: step 3

Step 3: dihydrodipicolinate synthase plastidic
L-Aspartate 4-semialdehyde + PYR => 2,3-Dihydrodipicolinate + 2 H2O
Location: plastid stroma
Catalysed by: Homologues of dihydrodipicolinate synthase (LOC_OS04G18200.1), amine-lyase activity (EC 4.3.3)
Where:
  PYR = pyruvate
  2,3-Dihydrodipicolinate = (S)-2,3-dihydrodipicolinic acid
  Homologues of dihydrodipicolinate synthase (LOC_OS04G18200.1) = any of DHDPS2, DHDPS1
Leads to: step 4

Step 4: dihydrodipicolinate reductase plastidic
2,3-Dihydrodipicolinate + H+ + NAD(P)H => L-2,3,4,5-Tetrahydrodipicolinate + NAD(P)+
Location: plastid stroma
Catalysed by: dihydrodipicolinate reductase, 4-hydroxy-tetrahydrodipicolinate reductase activity (EC 1.17.1.8)
Where:
  NAD(P)H = any of NADH, NADPH
  L-2,3,4,5-Tetrahydrodipicolinate = (S)-2,3,4,5-tetrahydrodipicolinate(2-)
  NAD(P)+ = any of NAD+, NADP+
  dihydrodipicolinate reductase = any of Homologues of dihydrodipicolinate reductase (LOC_OS02G24020.1), CRR1
  Homologues of dihydrodipicolinate reductase (LOC_OS02G24020.1) = any of AT2G44040, AT3G59890
Follows, from another pathway: dihydrodipicolinate synthase (in Lysine biosynthesis I)
Leads to: step 5

Step 5: diaminopimelate aminotransferase plastidic
L-2,3,4,5-Tetrahydrodipicolinate + L-Glu + H2O => LL-2,6-Diaminopimelate + 2OG
Location: plastid stroma
Catalysed by: diaminopimelate aminotransferase, transaminase activity (EC 2.6.1)
Where:
  L-Glu = L-glutamate(1-)
  LL-2,6-Diaminopimelate = LL-2,6-diaminopimelic acid
  2OG = 2-oxoglutarate(2-)
  diaminopimelate aminotransferase = any of ALD1, DAP
Follows, from another pathway: dihydrodipicolinate reductase (in Lysine biosynthesis I)

Step 6: diaminopimelate decarboxylase plastidic
H+ + meso-diaminopimelate => CO2 + L-Lys
Location: plastid stroma
Catalysed by: Homologues of pyridoxal-dependent decarboxylase protein (LOC_OS02G24354.1), diaminopimelate decarboxylase activity (EC 4.1.1.20)
Where:
  meso-diaminopimelate = meso-2,6-diaminopimelic acid
  L-Lys = L-lysinium(1+)
  Homologues of pyridoxal-dependent decarboxylase protein (LOC_OS02G24354.1) = any of AT5G11880, AT3G14390

Members (15): AK-HSDH I, AK-HSDH II, AK-LYS1, AK3, ALD1, AT1G14810, AT2G44040, AT3G14390, AT3G59890, AT5G11880, CARAB-AK-LYS, CRR1, DAP, DHDPS1, DHDPS2